Pathway: Indole alkaloid biosynthesis - Pochonia chlamydosporia
KEGG pathway pchm00901
Organism: Pochonia chlamydosporia (Eukaryotes > Fungi > Ascomycetes > Sordariomycetes)
Projected from a reference pathway through KEGG orthologs, so not all of it need apply to this organism.
Only part of this genome's gene assignments is listed here.
Class: Metabolism > Biosynthesis of other secondary metabolites

Reactions
- L-Tryptophan => Tryptamine. L-Tryptophan <=> Tryptamine + CO2 (R00685, EC 4.1.1.105, 4.1.1.28). Catalysed by aromatic-L-amino-acid/L-tryptophan decarboxylase: VFPPC_03605.
